Galactose metabolism in Desulfitobacterium dehalogenans ATCC 51507

Class: Carbohydrate metabolism. Proteins placed by automatic annotation (unreviewed entries).

Member: UDP-glucose 4-epimerase (EC 5.1.3.2). Genes: Desde_3827 (I4ADR0)
  UDP-alpha-D-glucose = UDP-alpha-D-galactose [RHEA:22168]
